A KEGG organism pathway
Organism: Pedobacter ginsengisoli (Prokaryotes > Bacteria > Bacteroidota > Pedobacter)
Derived from the reference map by orthology, which does not show that the pathway is active here.
Only part of this genome's gene assignments is listed here.

## Reaction sequence 1 (genes listed for only part of it)
1. L-Tyrosine <=> 3-(4-Hydroxyphenyl)pyruvate. L-Tyrosine + 2-Oxoglutarate <=> 3-(4-Hydroxyphenyl)pyruvate + L-Glutamate (R00734, EC 2.6.1.1, 2.6.1.9). Catalysed by aspartate aminotransferase: CPT03_02330, CPT03_05015, CPT03_18105; histidinol-phosphate aminotransferase: hisC (CPT03_12390).
2. 3-(4-Hydroxyphenyl)pyruvate => Homogentisate. 3-(4-Hydroxyphenyl)pyruvate + Oxygen <=> Homogentisate + CO2 (R02521, EC 1.13.11.27). Catalysed by 4-hydroxyphenylpyruvate dioxygenase: hppD (CPT03_12735).
3. Homogentisate => 4-Maleylacetoacetate. Homogentisate + Oxygen <=> 4-Maleylacetoacetate (R02519, EC 1.13.11.5). Catalysed by homogentisate 1,2-dioxygenase: CPT03_12730.
4. 4-Maleylacetoacetate => 4-Fumarylacetoacetate. Reaction R03181.
5. 4-Fumarylacetoacetate => Acetoacetate + Fumarate. Acetoacetate + Fumarate <=> 4-Fumarylacetoacetate + H2O (R01364, EC 3.7.1.2). Catalysed by fumarylacetoacetate (FAA) hydrolase: CPT03_12725.

## Further reactions
* Tyramine => 4-Hydroxyphenylacetaldehyde. Tyramine + H2O + Oxygen <=> 4-Hydroxyphenylacetaldehyde + Ammonia + Hydrogen peroxide (R02382, EC 1.4.3.4). Catalysed by monoamine oxidase: CPT03_09920.
* Succinate semialdehyde => Succinate. Succinate semialdehyde + NAD+ + H2O <=> Succinate + NADH + H+ (R00713, EC 1.2.1.16). Catalysed by succinate-semialdehyde dehydrogenase / glutarate-semialdehyde dehydrogenase: CPT03_06805.
* Succinate semialdehyde => Succinate. Succinate semialdehyde + NADP+ + H2O <=> Succinate + NADPH + H+ (R00714, EC 1.2.1.16, 1.2.1.79). Catalysed by succinate-semialdehyde dehydrogenase / glutarate-semialdehyde dehydrogenase: CPT03_06805.
* Dopamine => 3,4-Dihydroxyphenylacetaldehyde. Dopamine + H2O + Oxygen <=> 3,4-Dihydroxyphenylacetaldehyde + Ammonia + Hydrogen peroxide (R04300, EC 1.4.3.4). Catalysed by monoamine oxidase: CPT03_09920.
* 3-Methoxytyramine => 3-Methoxy-4-hydroxyphenylacetaldehyde. 3-Methoxytyramine + H2O + Oxygen <=> 3-Methoxy-4-hydroxyphenylacetaldehyde + Hydrogen peroxide + Ammonia (R04890, EC 1.4.3.4). Catalysed by monoamine oxidase: CPT03_09920.
* L-Noradrenaline => 3,4-Dihydroxymandelaldehyde. L-Noradrenaline + H2O + Oxygen <=> 3,4-Dihydroxymandelaldehyde + Ammonia + Hydrogen peroxide (R02532, EC 1.4.3.4). Catalysed by monoamine oxidase: CPT03_09920.
* L-Normetanephrine => 3-Methoxy-4-hydroxyphenylglycolaldehyde. L-Normetanephrine + H2O + Oxygen <=> 3-Methoxy-4-hydroxyphenylglycolaldehyde + Ammonia + Hydrogen peroxide (R04893, EC 1.4.3.4). Catalysed by monoamine oxidase: CPT03_09920.
* L-Adrenaline => 3,4-Dihydroxymandelaldehyde. L-Adrenaline + H2O + Oxygen <=> 3,4-Dihydroxymandelaldehyde + Methylamine + Hydrogen peroxide (R02919, EC 1.4.3.4). Catalysed by monoamine oxidase: CPT03_09920.
* L-Metanephrine => 3-Methoxy-4-hydroxyphenylglycolaldehyde. L-Metanephrine + H2O + Oxygen <=> 3-Methoxy-4-hydroxyphenylglycolaldehyde + Hydrogen peroxide + Methylamine (R04894, EC 1.4.3.4). Catalysed by monoamine oxidase: CPT03_09920.

The pathway described above: Tyrosine metabolism - Pedobacter ginsengisoli
KEGG pathway pgs00350
Class: Metabolism > Amino acid metabolism
